Organism: Solanum tuberosum
Source: PotatoCyc table of 20230103 (computationally predicted pathway/genome database)

Reaction steps:
1. 3-methyl-2-oxobutanoate + a [BCAA dehydrogenase E2 protein] N6-lipoyl-L-lysine + H+ => an [apo BCAA dehydrogenase E2 protein] N6-S-[2-methylpropanoyl]dihydrolipoyl-L-lysine + CO2 (EC 1.2.4.4)
   enzyme: 3-methyl-2-oxobutanoate dehydrogenase, encoded by Soltu.DM.01G015240, Soltu.DM.04G025250, Soltu.DM.05G017730, Soltu.DM.05G023290, Soltu.DM.05G027200, Soltu.DM.06G016260, Soltu.DM.06G016270, Soltu.DM.07G016040, Soltu.DM.12G008480, Soltu.DM.12G008490, Soltu.DM.12G008500
   follows step 3
2. an [apo BCAA dehydrogenase E2 protein] N6-S-[2-methylpropanoyl]dihydrolipoyl-L-lysine + coenzyme A => isobutanoyl-CoA + an [apo BCAA dehydrogenase E2 protein] N6-dihydrolipoyl-L-lysine (EC 2.3.1.168)
   enzyme: dihydrolipoyllysine-residue (2-methylpropanoyl)transferase, encoded by Soltu.DM.01G021550
3. an [apo BCAA dehydrogenase E2 protein] N6-dihydrolipoyl-L-lysine + NAD+ <=> a [BCAA dehydrogenase E2 protein] N6-lipoyl-L-lysine + NADH + H+ (EC 1.8.1.4)
   enzyme: dihydrolipoyl dehydrogenase, encoded by Soltu.DM.12G001860, Soltu.DM.05G023470, Soltu.DM.05G023290, Soltu.DM.05G023090, Soltu.DM.01G040120

Genes (16): Soltu.DM.01G015240, Soltu.DM.04G025250, Soltu.DM.05G017730, Soltu.DM.05G023290, Soltu.DM.05G027200, Soltu.DM.06G016260, Soltu.DM.06G016270, Soltu.DM.07G016040, Soltu.DM.12G008480, Soltu.DM.12G008490, Soltu.DM.12G008500, Soltu.DM.01G021550, Soltu.DM.12G001860, Soltu.DM.05G023470, Soltu.DM.05G023090, Soltu.DM.01G040120

This is the pathway 2-oxoisovalerate decarboxylation to isobutanoyl-CoA

Identifier: PWY-5046
Synonyms: branched-chain α-keto acid dehydrogenase system; branched-chain α-keto acid dehydrogenase complex; branched-chain 2-oxo acid dehydrogenase complex; branched-chain 2-oxo acid dehydrogenase system
Pathway class: Respiration
Evidence in the reference record: computational

Summary (from the reference record of this pathway):
General information: Branched-chain α-keto acid dehydrogenase, also known as BCKDH, is a mitochondrial multienzyme complex that catalyzes the oxidative decarboxylation of branched-chain α-keto acids, which are the result of the deamination of branched-chain amino acids, such as L-leucine, L-isoleucine and L-valine (see superpathway of leucine, valine, and isoleucine biosynthesis). BCKDH is composed of three catalytic units: (i) a branched-chain α-keto acid decarboxylase, also refered to as E1 subunit (EC 1.2.4.4). This subunit is itself composed of two types of subunits: E1α and E1β; (ii) a dihydrolipoyl transacylase, E2 (EC 2.3.1.168), which was shown to form a 24-mer core with octagonal symmetry [PMID 10933498]; and (iii) a dihydrolipoyl dehydrogenase E3 (EC 1.8.1.4).
